A KEGG organism pathway
Organism: Ligilactobacillus saerimneri (Prokaryotes > Bacteria > Bacilli > Ligilactobacillus)
The steps and any description are KEGG's general ones. This genome's genes are matched to them by orthology.

Reactions
Fumarate <=> (S)-Malate. (S)-Malate <=> Fumarate + H2O (R01082, EC 4.2.1.2). Catalysed by fumarate hydratase, class II: GTO87_01915.
Oxaloacetate => Phosphoenolpyruvate. ATP + Oxaloacetate <=> ADP + Phosphoenolpyruvate + CO2 (R00341, EC 4.1.1.49). Catalysed by phosphoenolpyruvate carboxykinase (ATP): GTO87_07580.
Pyruvate => Oxaloacetate. ATP + Pyruvate + HCO3- <=> ADP + Orthophosphate + Oxaloacetate (R00344, EC 6.4.1.1). Catalysed by pyruvate carboxylase: GTO87_05285.

The pathway described above: Citrate cycle (TCA cycle) - Ligilactobacillus saerimneri
KEGG pathway lsw00020
Class: Metabolism > Carbohydrate metabolism

Modules complete in this genome
Gluconeogenesis, oxaloacetate => fructose-6P (M00003)
